A KEGG organism pathway
Organism: Minicystis rosea (Prokaryotes > Bacteria > Myxococcota > Minicystis)
Derived from the reference map by orthology, which does not show that the pathway is active here.

Reaction sequence 1 (genes listed for only part of it):
Step 1: Chorismate <=> Isochorismate (R01717, EC 5.4.4.2). Catalysed by menaquinone-specific isochorismate synthase: A7982_03742.
Step 2: Isochorismate => 2-Succinyl-5-enolpyruvyl-6-hydroxy-3-cyclohexene-1-carboxylate. Isochorismate + 2-Oxoglutarate <=> 2-Succinyl-5-enolpyruvyl-6-hydroxy-3-cyclohexene-1-carboxylate + CO2 (R08165, EC 2.2.1.9). Catalysed by 2-succinyl-5-enolpyruvyl-6-hydroxy-3-cyclohexene-1-carboxylate synthase: A7982_03741.
Step 3: 2-Succinyl-5-enolpyruvyl-6-hydroxy-3-cyclohexene-1-carboxylate => (1R,6R)-6-Hydroxy-2-succinylcyclohexa-2,4-diene-1-carboxylate. Reaction R08166. No gene is listed for this step.
Step 4: (1R,6R)-6-Hydroxy-2-succinylcyclohexa-2,4-diene-1-carboxylate => 2-Succinylbenzoate. Reaction R04031. No gene is listed for this step.
Step 5: 2-Succinylbenzoate => 2-Succinylbenzoyl-CoA. ATP + 2-Succinylbenzoate + CoA <=> AMP + Diphosphate + 2-Succinylbenzoyl-CoA (R04030, EC 6.2.1.26). Catalysed by o-succinylbenzoate---CoA ligase: A7982_03737.
Step 6: 2-Succinylbenzoyl-CoA <=> 1,4-Dihydroxy-2-naphthoyl-CoA. 2-Succinylbenzoyl-CoA <=> 1,4-Dihydroxy-2-naphthoyl-CoA + H2O (R07263, EC 4.1.3.36). Catalysed by naphthoate synthase: A7982_02159.
Step 7: 1,4-Dihydroxy-2-naphthoyl-CoA => 1,4-Dihydroxy-2-naphthoate. 1,4-Dihydroxy-2-naphthoyl-CoA + H2O <=> 1,4-Dihydroxy-2-naphthoate + CoA (R07262, EC 3.1.2.28). Catalysed by 1,4-dihydroxy-2-naphthoyl-CoA hydrolase: A7982_03736; 1,4-dihydroxy-2-naphthoyl-CoA hydrolase: A7982_05999.
Step 8: 1,4-Dihydroxy-2-naphthoate + all-trans-Polyprenyl diphosphate => Demethylmenaquinol. all-trans-Polyprenyl diphosphate + 1,4-Dihydroxy-2-naphthoate <=> Demethylmenaquinol + Diphosphate + CO2 (R10757, EC 2.5.1.74). Catalysed by 1,4-dihydroxy-2-naphthoate polyprenyltransferase: A7982_06636, A7982_03740.
Step 9: Demethylmenaquinol => Menaquinol. Demethylmenaquinol + S-Adenosyl-L-methionine <=> Menaquinol + S-Adenosyl-L-homocysteine (R09736, EC 2.1.1.163). Catalysed by demethylmenaquinone methyltransferase / 2-methoxy-6-polyprenyl-1,4-benzoquinol methylase: A7982_03743.

Further reactions:
* 2-Methoxy-6-all-trans-polyprenyl-1,4-benzoquinol => 5-Methoxy-2-methyl-3-(all-trans-polyprenyl)benzene-1,4-diol. S-Adenosyl-L-methionine + 2-Methoxy-6-all-trans-polyprenyl-1,4-benzoquinol <=> S-Adenosyl-L-homocysteine + 5-Methoxy-2-methyl-3-(all-trans-polyprenyl)benzene-1,4-diol (R09737, EC 2.1.1.201). Catalysed by demethylmenaquinone methyltransferase / 2-methoxy-6-polyprenyl-1,4-benzoquinol methylase: A7982_03743.
* Phylloquinone => Phylloquinol. Phylloquinone + NADH + H+ <=> Phylloquinol + NAD+ (R03816, EC 1.6.5.2). Catalysed by NAD(P)H dehydrogenase (quinone): A7982_11565; NAD(P)H dehydrogenase (quinone): A7982_06639; NAD(P)H dehydrogenase (quinone): A7982_06454, A7982_12621, A7982_03936, A7982_10484.
* Menaquinone => Menaquinol. Menaquinone + H+ + NADH <=> Menaquinol + NAD+ (R02964, EC 1.6.5.2). Catalysed by NAD(P)H dehydrogenase (quinone): A7982_11565; NAD(P)H dehydrogenase (quinone): A7982_06639; NAD(P)H dehydrogenase (quinone): A7982_06454, A7982_12621, A7982_03936, A7982_10484.
* 3-(4-Hydroxyphenyl)pyruvate => Homogentisate. 3-(4-Hydroxyphenyl)pyruvate + Oxygen <=> Homogentisate + CO2 (R02521, EC 1.13.11.27). Catalysed by 4-hydroxyphenylpyruvate dioxygenase: A7982_01351, A7982_12504.
* 4-Hydroxybenzoyl-CoA => 4-Hydroxybenzoate. 4-Hydroxybenzoyl-CoA + H2O <=> 4-Hydroxybenzoate + CoA (R01301, EC 3.1.2.23). Catalysed by 4-hydroxybenzoyl-CoA thioesterase: A7982_12749.
* 2-Polyprenyl-6-methoxy-1,4-benzoquinone + S-Adenosyl-L-methionine <=> 2-Polyprenyl-3-methyl-6-methoxy-1,4-benzoquinone + S-Adenosyl-L-homocysteine (R08774). Catalysed by demethylmenaquinone methyltransferase / 2-methoxy-6-polyprenyl-1,4-benzoquinol methylase: A7982_03743.

Name of this pathway: Ubiquinone and other terpenoid-quinone biosynthesis - Minicystis rosea
KEGG pathway mrm00130
Class: Metabolism > Metabolism of cofactors and vitamins

Ubiquinone (UQ), also called coenzyme Q, and plastoquinone (PQ) are electron carriers in oxidative phosphorylation and photosynthesis, respectively. The quinoid nucleus of ubiquinone is derived from the shikimate pathway; 4-hydroxybenzoate is directly formed from chorismate in bacteria, while it can be formed from either chorismate or tyrosine in yeast. The following biosynthesis of terpenoid moiety involves reactions of prenylation, decarboxylation, and three hydroxylations alternating with three methylations. The order of these reactions are somewhat different between bacteria and yeast. Phylloquinone (vitamin K1), menaquinone (vitamin K2), and tocopherol (vitamin E) are fat-soluble vitamins. Phylloquinone is a compound present in all photosynthetic plants serving as a cofactor for photosystem I-mediated electron transport. Menaquinone is an obligatory component of the electron-transfer pathway in bacteria.
